D-alanine biosynthesis in Weissella bombi

Class: Amino-acid biosynthesis. Proteins placed by automatic annotation (unreviewed entries).

Sub-pathway: D-alanine from L-alanine
Step 1 of 1: alanine racemase (EC 5.1.1.1). Genes: GA0061074_10544 (A0A1C4AEU1), acpS (GA0061074_11333, A0A1C4BNC5)
  L-alanine = D-alanine [RHEA:20249]
